Threonine and Lysine Metabolism in Thermus antranikianii DSM 12462
Subsystem of EMBL GEMs Thermus antranikianii DSM 12462, a genome-scale metabolic model of Thermus antranikianii DSM 12462. It holds 10 reactions and 12 genes.
The model file names no subsystems; reactions are grouped by the subsystem or pathway that their identifiers have in BiGG, VMH, KEGG or MetaCyc, so a group may be only a fragment of its pathway.

1. Aspartate kinase (ASPK), EC 2.7.2.4
   L-Aspartate + ATP ⇌ 4-Phospho-L-aspartate + ADP  (cytosol)
   Genes: WP_028494258.1 or WP_028494387.1

2. Aspartate-semialdehyde dehydrogenase (ASAD), EC 1.2.1.11
   L-Aspartate 4-semialdehyde + NADP+ + Phosphate ⇌ 4-Phospho-L-aspartate + H+ + NADPH  (cytosol)
   Genes: WP_028493134.1

3. Homoserine dehydrogenase (NADPH) (HSDy), EC 1.1.1.3
   L-Homoserine + NADP+ ⇌ L-Aspartate 4-semialdehyde + H+ + NADPH  (cytosol)
   Genes: WP_028494258.1

4. Dihydrodipicolinate synthase (DHDPS)
   L-Aspartate 4-semialdehyde + Pyruvate → 2,3-Dihydrodipicolinate + H+ + 2 H2O  (cytosol)
   Genes: WP_028493199.1 or WP_028494480.1

5. Homoserine kinase (HSK), EC 2.7.1.39
   ATP + L-Homoserine → ADP + H+ + O-Phospho-L-homoserine  (cytosol)
   Genes: WP_028493425.1

6. Threonine synthase (THRS), EC 4.2.3.1
   H2O + O-Phospho-L-homoserine → Phosphate + L-Threonine  (cytosol)
   Genes: WP_028494257.1

7. Succinyl-diaminopimelate desuccinylase (SDPDS), EC 3.5.1.18
   H2O + N-Succinyl-LL-2,6-diaminoheptanedioate → LL-2,6-Diaminoheptanedioate + Succinate  (cytosol)
   Genes: WP_028492785.1 or WP_028493754.1

8. Diaminopimelate epimerase (DAPE), EC 5.1.1.7
   LL-2,6-Diaminoheptanedioate ⇌ Meso-2,6-Diaminoheptanedioate  (cytosol)

9. Succinyldiaminopimelate transaminase (SDPTA), EC 2.6.1.17
   2-Oxoglutarate + N-Succinyl-LL-2,6-diaminoheptanedioate ⇌ L-Glutamate + N-Succinyl-2-L-amino-6-oxoheptanedioate  (cytosol)
   Genes: WP_028492919.1 or WP_028494557.1

10. Tetrahydrodipicolinate succinylase (THDPS), EC 2.3.1.117
   H2O + Succinyl-CoA + 2,3,4,5-Tetrahydrodipicolinate → CoA + N-Succinyl-2-L-amino-6-oxoheptanedioate  (cytosol)
   Genes: WP_015716223.1

Genes: WP_028493134.1, WP_028494258.1, WP_028494387.1, WP_028493199.1, WP_028494480.1, WP_028493425.1, WP_028492785.1, WP_028493754.1, WP_028492919.1, WP_028494557.1, WP_015716223.1, WP_028494257.1